Pathway: Sulfur metabolism - Paraburkholderia caledonica
KEGG pathway pcj00920
Organism: Paraburkholderia caledonica (Prokaryotes > Bacteria > Betaproteobacteria > Paraburkholderia)
The steps and any description are KEGG's general ones. This genome's genes are matched to them by orthology.
Only part of this genome's gene assignments is listed here.
Class: Metabolism > Energy metabolism

Dimethylsulfoniopropionate (DMSP) degradation, demethylation pathway, DMSP => methanethiol (module M00990, partly present):
Step 1: S,S-Dimethyl-beta-propiothetin => 3-(Methylthio)propanoate. Reaction R10333.
Step 2: 3-(Methylthio)propanoate => 3-(Methylthio)propanoyl-CoA. ATP + 3-(Methylthio)propanoate + CoA <=> AMP + Diphosphate + 3-(Methylthio)propanoyl-CoA (R10820, EC 6.2.1.44). Catalysed by 3-(methylthio)propionyl---CoA ligase: CUJ87_26665.
Step 3: 3-(Methylthio)propanoyl-CoA => 3-(Methylthio)acryloyl-CoA. 3-(Methylthio)propanoyl-CoA + Acceptor <=> 3-(Methylthio)acryloyl-CoA + Reduced acceptor (R11130, EC 1.3.99.41). Catalysed by 3-(methylsulfanyl)propanoyl-CoA dehydrogenase: CUJ87_12755.
Step 4: 3-(Methylthio)acryloyl-CoA => Methanethiol + Acetaldehyde. Reaction R10936.

Further reactions:
Adenylyl sulfate => 3'-Phosphoadenylyl sulfate. ATP + Adenylyl sulfate <=> ADP + 3'-Phosphoadenylyl sulfate (R00509, EC 2.7.1.25). Catalysed by adenylylsulfate kinase: cysC (CUJ87_03180).
L-Serine => O-Acetyl-L-serine. L-Serine + Acetyl-CoA <=> O-Acetyl-L-serine + CoA (R00586, EC 2.3.1.30). Catalysed by serine O-acetyltransferase: cysE (CUJ87_05960), CUJ87_25600.
Thiosulfate => Sulfate. Thiosulfate + 5 H2O + 8 Ferricytochrome c <=> 2 Sulfate + 8 Ferrocytochrome c + 10 H+ (R10151). Catalysed by sulfane dehydrogenase subunit SoxC: soxC (CUJ87_30475).
O-Succinyl-L-homoserine + Hydrogen sulfide => Succinate + L-Homocysteine. O-Succinyl-L-homoserine + Hydrogen sulfide <=> L-Homocysteine + Succinate (R01288, EC 2.5.1.-). Catalysed by O-succinylhomoserine sulfhydrylase: CUJ87_27085.
S-Sulfanylglutathione => Sulfite. S-Sulfanylglutathione + Oxygen + H2O <=> Glutathione + Sulfite (R08678, EC 1.13.11.18). Catalysed by sulfur dioxygenase: CUJ87_00260.
Thiosulfate => Sulfite. Thiosulfate + Cyanide ion <=> Sulfite + Thiocyanate (R01931, EC 2.8.1.1). Catalysed by thiosulfate/3-mercaptopyruvate sulfurtransferase: CUJ87_26885.
L-Homoserine => O-Succinyl-L-homoserine. Succinyl-CoA + L-Homoserine <=> CoA + O-Succinyl-L-homoserine (R01777, EC 2.3.1.46). Catalysed by homoserine O-acetyltransferase/O-succinyltransferase: CUJ87_00470.
Alkanesulfonate => Sulfite. Alkanesulfonate + Reduced FMN + Oxygen <=> Aldehyde + FMN + Sulfite + H2O (R07210, EC 1.14.14.5). Catalysed by FMN reductase: CUJ87_23120.
Methanesulfonic acid => Sulfite. Methanesulfonic acid + Reduced FMN + Oxygen <=> FMN + Sulfite + H2O + Formaldehyde (R10206, EC 1.14.14.34, 1.14.14.5). Catalysed by FMN reductase: CUJ87_23120.

Other genes on the map:
CUJ87_07160: sulfate ABC transporter ATP-binding protein [K02045; EC 7.3.2.3]
cysT (CUJ87_07150): sulfate ABC transporter permease subunit CysT [K02046]
cysW (CUJ87_07155): sulfate ABC transporter permease subunit CysW [K02047]
CUJ87_00985: sulfate ABC transporter substrate-binding protein [K02048]
CUJ87_07435: ABC transporter substrate-binding protein [K15553]
CUJ87_10050: aliphatic sulfonates ABC transporter substrate-binding protein [K15553]
CUJ87_10740: ABC transporter substrate-binding protein [K15553]
CUJ87_21460: sulfonate ABC transporter substrate-binding protein [K15553]
CUJ87_29155: nitrate ABC transporter substrate-binding protein [K15553]
CUJ87_29855: nitrate ABC transporter substrate-binding protein [K15553]
CUJ87_30490: ABC transporter substrate-binding protein [K15553]
CUJ87_07050: ABC transporter permease [K15554]
CUJ87_07445: ABC transporter permease [K15554]
CUJ87_29145: ABC transporter permease [K15554]
CUJ87_30500: ABC transporter permease [K15554]
CUJ87_07055: aliphatic sulfonate ABC transporter ATP-binding protein [K15555; EC 7.6.2.14]
CUJ87_07440: mannosyltransferase [K15555; EC 7.6.2.14]
CUJ87_29150: ABC transporter ATP-binding protein [K15555; EC 7.6.2.14]
CUJ87_30495: sulfonate ABC transporter ATP-binding protein [K15555; EC 7.6.2.14]
CUJ87_07145: sulfate ABC transporter substrate-binding protein [K23163]
